MapMan bin: Vesicle trafficking > multi-pathway trafficking regulation > clathrin coated vesicle (CCV) machinery > AP-3 cargo adaptor complex
Species: Marchantia polymorpha
Database: MapMan bin assignment (MapMan store resource 538)
Identifier: 22.5.1.4
Parent bin: Vesicle trafficking > multi-pathway trafficking regulation > clathrin coated vesicle (CCV) machinery
Child terms with annotated genes: Vesicle trafficking > multi-pathway trafficking regulation > clathrin coated vesicle (CCV) machinery > AP-3 cargo adaptor complex > large subunit delta (AP3D) (1); Vesicle trafficking > multi-pathway trafficking regulation > clathrin coated vesicle (CCV) machinery > AP-3 cargo adaptor complex > large subunit beta (AP3B) (1); Vesicle trafficking > multi-pathway trafficking regulation > clathrin coated vesicle (CCV) machinery > AP-3 cargo adaptor complex > medium subunit mu (AP3M) (1)

Vesicle trafficking > multi-pathway trafficking regulation > clathrin coated vesicle (CCV) machinery > AP-3 cargo adaptor complex > large subunit delta (AP3D) (1):
- mapoly0001s0514

Vesicle trafficking > multi-pathway trafficking regulation > clathrin coated vesicle (CCV) machinery > AP-3 cargo adaptor complex > large subunit beta (AP3B) (1):
mapoly0053s0031

Vesicle trafficking > multi-pathway trafficking regulation > clathrin coated vesicle (CCV) machinery > AP-3 cargo adaptor complex > medium subunit mu (AP3M) (1):
mapoly0047s0046
